Glycerolipid metabolism - Isoptericola dokdonensis
KEGG pathway ido00561
Organism: Isoptericola dokdonensis (Prokaryotes > Bacteria > Actinomycetota > Isoptericola)
Projected from a reference pathway through KEGG orthologs, so not all of it need apply to this organism.
Class: Metabolism > Lipid metabolism

## Reactions
1-Acyl-sn-glycerol 3-phosphate => Phosphatidate. Phosphatidate + CoA <=> 1-Acyl-sn-glycerol 3-phosphate + Acyl-CoA (R02241, EC 2.3.1.51). Catalysed by 1-acyl-sn-glycerol-3-phosphate acyltransferase: plsC_2 (I598_0391), plsC_3 (I598_2538).
sn-Glycerol 3-phosphate => Glycerol. sn-Glycerol 3-phosphate + H2O <=> Glycerol + Orthophosphate (R00841, EC 3.1.3.21). Catalysed by glycerol-1-phosphatase: yutF (I598_0911).
Glycerol => sn-Glycerol 3-phosphate. ATP + Glycerol <=> ADP + sn-Glycerol 3-phosphate (R00847, EC 2.7.1.30). Catalysed by glycerol kinase: glpK (I598_1761).
1,2-Diacyl-sn-glycerol => Phosphatidate. ATP + 1,2-Diacyl-sn-glycerol <=> ADP + Phosphatidate (R02240, EC 2.7.1.107). Catalysed by diacylglycerol kinase (ATP): dagK_1 (I598_0647).
Digalactosyl-diacylglycerol => 1,2-Diacyl-3-beta-D-galactosyl-sn-glycerol. Digalactosyl-diacylglycerol + H2O <=> 1,2-Diacyl-3-beta-D-galactosyl-sn-glycerol + D-Galactose (R04470, EC 3.2.1.22). Catalysed by alpha-galactosidase: rafA (I598_3475).
Glycerone => Glycerone phosphate. Phosphoenolpyruvate + Glycerone <=> Pyruvate + Glycerone phosphate (R01012, EC 2.7.1.121). Catalysed by phosphoenolpyruvate---glycerone phosphotransferase subunit DhaK: dhaK (I598_1093); phosphoenolpyruvate---glycerone phosphotransferase subunit DhaL: dhaL (I598_1092); phosphoenolpyruvate---glycerone phosphotransferase subunit DhaM: dhaM (I598_1091).
D-Glycerate => 2-Phospho-D-glycerate. D-Glycerate + ATP <=> 2-Phospho-D-glycerate + ADP (R08572, EC 2.7.1.165). Catalysed by glycerate 2-kinase: garK (I598_3282).
